One subsystem of EMBL GEMs Mycobacterium sinense JDM601, a genome-scale metabolic model of Mycobacterium sinense JDM601: 3 reactions.
The model file names no subsystems; reactions are grouped by the subsystem or pathway that their identifiers have in BiGG, VMH, KEGG or MetaCyc, so a group may be only a fragment of its pathway.

reaction | equation | compartment | EC | gene rule | PMID
Cyanate transport via proton symport | Cyanate [extracellular space] + H+ [extracellular space] -> Cyanate [cytosol] + H+ [cytosol] | several | - | - | -
3-hydroxycinnamic acid transport via proton symport, reversible | 3-hydroxycinnamic acid [extracellular space] + H+ [extracellular space] <-> 3-hydroxycinnamic acid [cytosol] + H+ [cytosol] | several | - | - | -
3-(3-hydroxyphenyl)propionate transport via proton symport, reversible | 3-(3-hydroxy-phenyl)propionate [extracellular space] + H+ [extracellular space] <-> 3-(3-hydroxy-phenyl)propionate [cytosol] + H+ [cytosol] | several | - | - | -

Subsystem: Putative Transporters